7,8-dihydroneopterin triphosphate biosynthesis in Adhaeribacter rhizoryzae

Class: Cofactor biosynthesis. Proteins placed by automatic annotation (unreviewed entries).

Sub-pathway: 7,8-dihydroneopterin triphosphate from GTP
Step 1 of 1: GTP cyclohydrolase I (EC 3.5.4.16). Genes: folE (F0145_04015, A0A5M6DR13)
  GTP + H2O = 7,8-dihydroneopterin 3'-triphosphate + formate + H(+) [RHEA:17473]
